Pyridoxine 5'-phosphate biosynthesis in Fundidesulfovibrio magnetotacticus

Class: Cofactor biosynthesis. Proteins placed by automatic annotation (unreviewed entries).

Sub-pathway: pyridoxine 5'-phosphate from D-erythrose 4-phosphate
Step 5 of 5: pyridoxine 5'-phosphate synthase (EC 2.6.99.2). Genes: pdxJ (NNJEOMEG_03032, A0A6V8LTX0)
  3-amino-2-oxopropyl phosphate + 1-deoxy-D-xylulose 5-phosphate = pyridoxine 5'-phosphate + phosphate + 2 H2O + H(+) [RHEA:15265]
